Isoleucine, leucine, valine biosynthesis in Ferruginibacter albus KIS38-8

Genome GCF_020042285.1 (Bacteroidota); 10 of 11 orthologous groups present.

- IlvA, Threonine deaminase (COG1171; EC 4.3.1.19): K9M53_RS04830 (WP_224018498.1, 411 aa)
  L-threonine = 2-oxobutanoate + NH4(+)
- IlvB, Acetolactate synthase large subunit (COG0028; EC 2.2.1.6): K9M53_RS04805 (WP_224018493.1, 579 aa)
  2 pyruvate + H(+) = (2S)-2-acetolactate + CO2
- IlvH, Acetolactate synthase small subunit (COG0440; EC 2.2.1.6): K9M53_RS04815 (WP_224018495.1, 195 aa)
  2 pyruvate + H(+) = (2S)-2-acetolactate + CO2
- IlvC, Ketol-acid reductoisomerase (COG0059; EC 1.1.1.86): K9M53_RS04825 (WP_224018497.1, 494 aa)
  (1) (2R)-2,3-dihydroxy-3-methylbutanoate + NADP(+) = (2S)-2-acetolactate + NADPH + H(+). (2) (2R,3R)-2,3-dihydroxy-3-methylpentanoate + NADP(+) = (S)-2-ethyl-2-hydroxy-3-oxobutanoate + NADPH + H(+)
- IlvD, Dihydroxyacid dehydratase (COG0129; EC 4.2.1.9): K9M53_RS04790 (WP_224018490.1, 560 aa)
  (2R)-2,3-dihydroxy-3-methylbutanoate = 3-methyl-2-oxobutanoate + H2O
- LeuA, Isopropylmalate synthase (COG0119; EC 2.3.3.13): K9M53_RS04780 (WP_224018488.1, 387 aa), K9M53_RS07175 (WP_224018949.1, 497 aa), K9M53_RS10580 (WP_224014625.1, 286 aa)
  3-methyl-2-oxobutanoate + acetyl-CoA + H2O = (2S)-2-isopropylmalate + CoA + H(+)
- LeuC, 3-isopropylmalate dehydratase large subunit (COG0065; EC 4.2.1.33): K9M53_RS07185 (WP_224018951.1, 464 aa)
  (2R,3S)-3-isopropylmalate = (2S)-2-isopropylmalate
- LeuD, 3-isopropylmalate dehydratase small subunit (COG0066; EC 4.2.1.33): K9M53_RS07180 (WP_224018950.1, 198 aa)
  (2R,3S)-3-isopropylmalate = (2S)-2-isopropylmalate
- IlvE, Branched-chain amino acid aminotransferase (COG0115; EC 2.6.1.42): K9M53_RS02620 (WP_224017726.1, 354 aa), K9M53_RS09005 (WP_224013995.1, 282 aa)
  L-leucine + 2-oxoglutarate = 4-methyl-2-oxopentanoate + L-glutamate
- AspB, Alanine aminotransferase (COG0436; EC 2.6.1.2): K9M53_RS00290 (WP_224016888.1, 382 aa), K9M53_RS03245 (WP_224017949.1, 408 aa), K9M53_RS07450 (WP_224019004.1, 384 aa), K9M53_RS07870 (WP_224019082.1, 399 aa)
  L-alanine + 2-oxoglutarate = pyruvate + L-glutamate
Not found in this genome: TyrB (COG1448)
